# Fatty acid degradation - Streptomyces tanashiensis
KEGG pathway staa00071
Organism: Streptomyces tanashiensis (Prokaryotes > Bacteria > Actinomycetota > Streptomyces)
The steps and any description are KEGG's general ones. This genome's genes are matched to them by orthology.
Class: Metabolism > Lipid metabolism

[beta-Oxidation (module M00087, complete in this genome)]
(1) Palmitoyl-CoA => trans-Hexadec-2-enoyl-CoA. Palmitoyl-CoA + FAD <=> trans-Hexadec-2-enoyl-CoA + FADH2 (R01279, EC 1.3.8.7, 1.3.8.8). Catalysed by acyl-CoA dehydrogenase: LDH80_07405, LDH80_10250, LDH80_31015, LDH80_36785; long-chain-acyl-CoA dehydrogenase: LDH80_07915, LDH80_25535.
(2) trans-Hexadec-2-enoyl-CoA <=> (S)-3-Hydroxyhexadecanoyl-CoA. (S)-3-Hydroxyhexadecanoyl-CoA <=> trans-Hexadec-2-enoyl-CoA + H2O (R04738, EC 4.2.1.17). Catalysed by enoyl-CoA hydratase: LDH80_12965; 3-hydroxyacyl-CoA dehydrogenase / enoyl-CoA hydratase / 3-hydroxybutyryl-CoA epimerase: LDH80_07905.
(3) (S)-3-Hydroxyhexadecanoyl-CoA <=> 3-Oxopalmitoyl-CoA. (S)-3-Hydroxyhexadecanoyl-CoA + NAD+ <=> 3-Oxopalmitoyl-CoA + NADH + H+ (R04737, EC 1.1.1.35). Catalysed by 3-hydroxyacyl-CoA dehydrogenase / enoyl-CoA hydratase / 3-hydroxybutyryl-CoA epimerase: LDH80_07905.
(4) 3-Oxopalmitoyl-CoA <=> Tetradecanoyl-CoA + Acetyl-CoA. Tetradecanoyl-CoA + Acetyl-CoA <=> CoA + 3-Oxopalmitoyl-CoA (R03991, EC 2.3.1.16). Catalysed by acetyl-CoA acyltransferase: LDH80_27685, LDH80_10135.
(5) Tetradecanoyl-CoA => trans-Tetradec-2-enoyl-CoA. Tetradecanoyl-CoA + FAD <=> trans-Tetradec-2-enoyl-CoA + FADH2 (R03990, EC 1.3.8.7, 1.3.8.8). Catalysed by acyl-CoA dehydrogenase: LDH80_07405, LDH80_10250, LDH80_31015, LDH80_36785; long-chain-acyl-CoA dehydrogenase: LDH80_07915, LDH80_25535.
(6) trans-Tetradec-2-enoyl-CoA <=> (S)-3-Hydroxytetradecanoyl-CoA. (S)-3-Hydroxytetradecanoyl-CoA <=> trans-Tetradec-2-enoyl-CoA + H2O (R04740, EC 4.2.1.17). Catalysed by enoyl-CoA hydratase: LDH80_12965; 3-hydroxyacyl-CoA dehydrogenase / enoyl-CoA hydratase / 3-hydroxybutyryl-CoA epimerase: LDH80_07905.
(7) (S)-3-Hydroxytetradecanoyl-CoA <=> 3-Oxotetradecanoyl-CoA. (S)-3-Hydroxytetradecanoyl-CoA + NAD+ <=> 3-Oxotetradecanoyl-CoA + NADH (R04739, EC 1.1.1.35). Catalysed by 3-hydroxyacyl-CoA dehydrogenase / enoyl-CoA hydratase / 3-hydroxybutyryl-CoA epimerase: LDH80_07905.
(8) 3-Oxotetradecanoyl-CoA <=> Lauroyl-CoA + Acetyl-CoA. Lauroyl-CoA + Acetyl-CoA <=> CoA + 3-Oxotetradecanoyl-CoA (R03858, EC 2.3.1.16). Catalysed by acetyl-CoA acyltransferase: LDH80_27685, LDH80_10135.
(9) Lauroyl-CoA => 2-trans-Dodecenoyl-CoA. Lauroyl-CoA + FAD <=> 2-trans-Dodecenoyl-CoA + FADH2 (R03857, EC 1.3.8.7, 1.3.8.8). Catalysed by acyl-CoA dehydrogenase: LDH80_07405, LDH80_10250, LDH80_31015, LDH80_36785; long-chain-acyl-CoA dehydrogenase: LDH80_07915, LDH80_25535.
(10) 2-trans-Dodecenoyl-CoA <=> (S)-3-Hydroxydodecanoyl-CoA. (S)-3-Hydroxydodecanoyl-CoA <=> 2-trans-Dodecenoyl-CoA + H2O (R04170, EC 4.2.1.17). Catalysed by enoyl-CoA hydratase: LDH80_12965; 3-hydroxyacyl-CoA dehydrogenase / enoyl-CoA hydratase / 3-hydroxybutyryl-CoA epimerase: LDH80_07905.
(11) (S)-3-Hydroxydodecanoyl-CoA <=> 3-Oxododecanoyl-CoA. (S)-3-Hydroxydodecanoyl-CoA + NAD+ <=> 3-Oxododecanoyl-CoA + NADH + H+ (R04741, EC 1.1.1.35). Catalysed by 3-hydroxyacyl-CoA dehydrogenase / enoyl-CoA hydratase / 3-hydroxybutyryl-CoA epimerase: LDH80_07905.
(12) 3-Oxododecanoyl-CoA <=> Decanoyl-CoA + Acetyl-CoA. Decanoyl-CoA + Acetyl-CoA <=> CoA + 3-Oxododecanoyl-CoA (R04742, EC 2.3.1.16). Catalysed by acetyl-CoA acyltransferase: LDH80_27685, LDH80_10135.
(13) Decanoyl-CoA => trans-Dec-2-enoyl-CoA. Decanoyl-CoA + FAD <=> trans-Dec-2-enoyl-CoA + FADH2 (R04754, EC 1.3.8.7, 1.3.8.8). Catalysed by acyl-CoA dehydrogenase: LDH80_07405, LDH80_10250, LDH80_31015, LDH80_36785; long-chain-acyl-CoA dehydrogenase: LDH80_07915, LDH80_25535.
(14) trans-Dec-2-enoyl-CoA <=> (S)-Hydroxydecanoyl-CoA. (S)-Hydroxydecanoyl-CoA <=> trans-Dec-2-enoyl-CoA + H2O (R04744, EC 4.2.1.17). Catalysed by enoyl-CoA hydratase: LDH80_12965; 3-hydroxyacyl-CoA dehydrogenase / enoyl-CoA hydratase / 3-hydroxybutyryl-CoA epimerase: LDH80_07905.
(15) (S)-Hydroxydecanoyl-CoA <=> 3-Oxodecanoyl-CoA. Reaction R04743. No gene is listed for this step.
(16) 3-Oxodecanoyl-CoA <=> Octanoyl-CoA + Acetyl-CoA. Octanoyl-CoA + Acetyl-CoA <=> CoA + 3-Oxodecanoyl-CoA (R03778, EC 2.3.1.16). Catalysed by acetyl-CoA acyltransferase: LDH80_27685, LDH80_10135.
(17) Octanoyl-CoA => trans-Oct-2-enoyl-CoA. Octanoyl-CoA + FAD <=> trans-Oct-2-enoyl-CoA + FADH2 (R03777, EC 1.3.8.7, 1.3.8.8). Catalysed by acyl-CoA dehydrogenase: LDH80_07405, LDH80_10250, LDH80_31015, LDH80_36785; long-chain-acyl-CoA dehydrogenase: LDH80_07915, LDH80_25535.
(18) trans-Oct-2-enoyl-CoA <=> (S)-3-Hydroxyoctanoyl-CoA. (S)-3-Hydroxyoctanoyl-CoA <=> trans-Oct-2-enoyl-CoA + H2O (R04746, EC 4.2.1.17). Catalysed by enoyl-CoA hydratase: LDH80_12965; 3-hydroxyacyl-CoA dehydrogenase / enoyl-CoA hydratase / 3-hydroxybutyryl-CoA epimerase: LDH80_07905.
(19) (S)-3-Hydroxyoctanoyl-CoA <=> 3-Oxooctanoyl-CoA. (S)-3-Hydroxyoctanoyl-CoA + NAD+ <=> 3-Oxooctanoyl-CoA + NADH + H+ (R04745, EC 1.1.1.35). Catalysed by 3-hydroxyacyl-CoA dehydrogenase / enoyl-CoA hydratase / 3-hydroxybutyryl-CoA epimerase: LDH80_07905.
(20) 3-Oxooctanoyl-CoA <=> Hexanoyl-CoA + Acetyl-CoA. Hexanoyl-CoA + Acetyl-CoA <=> CoA + 3-Oxooctanoyl-CoA (R04747, EC 2.3.1.16). Catalysed by acetyl-CoA acyltransferase: LDH80_27685, LDH80_10135.
(21) Hexanoyl-CoA => trans-Hex-2-enoyl-CoA. Hexanoyl-CoA + FAD <=> trans-Hex-2-enoyl-CoA + FADH2 (R04751, EC 1.3.8.7, 1.3.8.8). Catalysed by acyl-CoA dehydrogenase: LDH80_07405, LDH80_10250, LDH80_31015, LDH80_36785; long-chain-acyl-CoA dehydrogenase: LDH80_07915, LDH80_25535.
(22) trans-Hex-2-enoyl-CoA <=> (S)-Hydroxyhexanoyl-CoA. (S)-Hydroxyhexanoyl-CoA <=> trans-Hex-2-enoyl-CoA + H2O (R04749, EC 4.2.1.17). Catalysed by enoyl-CoA hydratase: LDH80_12965; 3-hydroxyacyl-CoA dehydrogenase / enoyl-CoA hydratase / 3-hydroxybutyryl-CoA epimerase: LDH80_07905.
(23) (S)-Hydroxyhexanoyl-CoA <=> 3-Oxohexanoyl-CoA. (S)-Hydroxyhexanoyl-CoA + NAD+ <=> 3-Oxohexanoyl-CoA + NADH + H+ (R04748, EC 1.1.1.35). Catalysed by 3-hydroxyacyl-CoA dehydrogenase / enoyl-CoA hydratase / 3-hydroxybutyryl-CoA epimerase: LDH80_07905.
(24) 3-Oxohexanoyl-CoA <=> Butanoyl-CoA + Acetyl-CoA. Acetyl-CoA + Butanoyl-CoA <=> CoA + 3-Oxohexanoyl-CoA (R01177, EC 2.3.1.16, 2.3.1.9). Catalysed by acetyl-CoA C-acetyltransferase: LDH80_27505, LDH80_24125, LDH80_05345, LDH80_07910, LDH80_13270, LDH80_36310; acetyl-CoA acyltransferase: LDH80_27685, LDH80_10135.
(25) Butanoyl-CoA => Crotonoyl-CoA. Butanoyl-CoA + FAD <=> FADH2 + Crotonoyl-CoA (R01175, EC 1.3.8.7). Catalysed by acyl-CoA dehydrogenase: LDH80_07405, LDH80_10250, LDH80_31015, LDH80_36785.
(26) Crotonoyl-CoA <=> (S)-3-Hydroxybutanoyl-CoA. (S)-3-Hydroxybutanoyl-CoA <=> Crotonoyl-CoA + H2O (R03026, EC 4.2.1.17). Catalysed by enoyl-CoA hydratase: LDH80_12965; 3-hydroxyacyl-CoA dehydrogenase / enoyl-CoA hydratase / 3-hydroxybutyryl-CoA epimerase: LDH80_07905.
(27) (S)-3-Hydroxybutanoyl-CoA <=> Acetoacetyl-CoA. (S)-3-Hydroxybutanoyl-CoA + NAD+ <=> Acetoacetyl-CoA + NADH + H+ (R01975, EC 1.1.1.35). Catalysed by 3-hydroxyacyl-CoA dehydrogenase / enoyl-CoA hydratase / 3-hydroxybutyryl-CoA epimerase: LDH80_07905.
(28) Acetoacetyl-CoA <=> Acetyl-CoA. 2 Acetyl-CoA <=> CoA + Acetoacetyl-CoA (R00238, EC 2.3.1.16, 2.3.1.9). Catalysed by acetyl-CoA C-acetyltransferase: LDH80_27505, LDH80_24125, LDH80_05345, LDH80_07910, LDH80_13270, LDH80_36310; acetyl-CoA acyltransferase: LDH80_27685, LDH80_10135.

[Further reactions]
  Hexadecanoic acid <=> Palmitoyl-CoA. ATP + Hexadecanoic acid + CoA <=> AMP + Palmitoyl-CoA + Diphosphate (R01280, EC 6.2.1.3). Catalysed by long-chain-fatty-acid---CoA ligase: LDH80_22950, LDH80_26505, LDH80_01865, LDH80_05450, LDH80_08235, LDH80_10440, LDH80_28580, LDH80_33115, LDH80_36110.
  (S)-3-Hydroxybutanoyl-CoA <=> (R)-3-Hydroxybutanoyl-CoA (R03276, EC 5.1.2.3). Catalysed by 3-hydroxyacyl-CoA dehydrogenase / enoyl-CoA hydratase / 3-hydroxybutyryl-CoA epimerase: LDH80_07905.
  Glutaryl-CoA => Crotonoyl-CoA. Glutaryl-CoA + FAD <=> FADH2 + Crotonoyl-CoA + CO2 (R02487, EC 1.3.8.6). Catalysed by glutaryl-CoA dehydrogenase: LDH80_05635.
  Primary alcohol <=> Aldehyde. Primary alcohol + NAD+ <=> Aldehyde + NADH + H+ (R00623, EC 1.1.1.1). Catalysed by S-(hydroxymethyl)glutathione dehydrogenase / alcohol dehydrogenase: LDH80_27735, LDH80_30870.
  Aldehyde <=> Fatty acid. Aldehyde + NAD+ + H2O <=> Fatty acid + NADH + H+ (R00631, EC 1.2.1.3). Catalysed by aldehyde dehydrogenase (NAD+): LDH80_27555, LDH80_15665, LDH80_22190, LDH80_30865.
  Fatty acid => omega-Hydroxy fatty acid. Fatty acid + Oxygen + 2 Reduced rubredoxin + 2 H+ <=> omega-Hydroxy fatty acid + 2 Oxidized rubredoxin + H2O (R01347, EC 1.14.15.3). Catalysed by alkane 1-monooxygenase: LDH80_09220.
  Oxidized rubredoxin => Reduced rubredoxin. 2 Reduced rubredoxin + NAD+ + H+ <=> 2 Oxidized rubredoxin + NADH (R02000, EC 1.18.1.3). Catalysed by 3-phenylpropionate/trans-cinnamate dioxygenase ferredoxin reductase component: LDH80_26925, LDH80_28710.
  Reduced rubredoxin + Alkane => Primary alcohol + Oxidized rubredoxin. Alkane + 2 Reduced rubredoxin + Oxygen + 2 H+ <=> 2 Oxidized rubredoxin + Primary alcohol + H2O (R02281, EC 1.14.15.3). Catalysed by alkane 1-monooxygenase: LDH80_09220.

[Modules complete in this genome]
  beta-Oxidation, acyl-CoA synthesis (M00086)
  beta-Oxidation (M00087)
